Organism: Manihot esculenta
Source: PlantRegMap (part 1 of 2)
Method: promoter scan with the factor's binding motif, no further support

Genes with the motif in their promoter (1874):
Manes.01G001700, Manes.01G006000, Manes.01G007000, Manes.01G008000, Manes.01G010600, Manes.01G012800, Manes.01G013300, Manes.01G013900, Manes.01G014700, Manes.01G015100, Manes.01G015400, Manes.01G017200, Manes.01G018700, Manes.01G022200, Manes.01G028900, Manes.01G030000, Manes.01G033200, Manes.01G033300, Manes.01G035000, Manes.01G037200, Manes.01G037800, Manes.01G038700, Manes.01G043400, Manes.01G046700, Manes.01G047500,
Manes.01G048200, Manes.01G049500, Manes.01G050900, Manes.01G054200, Manes.01G057400, Manes.01G058500, Manes.01G061400, Manes.01G063600, Manes.01G065900, Manes.01G067600, Manes.01G070000, Manes.01G070200, Manes.01G070300, Manes.01G070400, Manes.01G070600, Manes.01G070800, Manes.01G071600, Manes.01G075700, Manes.01G077500, Manes.01G078400, Manes.01G079100, Manes.01G080000, Manes.01G081100, Manes.01G084500, Manes.01G086800,
Manes.01G088400, Manes.01G089700, Manes.01G090200, Manes.01G090900, Manes.01G091600, Manes.01G092400, Manes.01G096400, Manes.01G099700, Manes.01G100800, Manes.01G103400, Manes.01G104100, Manes.01G104300, Manes.01G104600, Manes.01G105300, Manes.01G107200, Manes.01G107400, Manes.01G109200, Manes.01G110700, Manes.01G113000, Manes.01G113800, Manes.01G116400, Manes.01G117800, Manes.01G122900, Manes.01G124200, Manes.01G124300,
Manes.01G127000, Manes.01G129700, Manes.01G130500, Manes.01G133200, Manes.01G134500, Manes.01G137300, Manes.01G137400, Manes.01G137700, Manes.01G139000, Manes.01G139200, Manes.01G139500, Manes.01G142800, Manes.01G144500, Manes.01G145200, Manes.01G150300, Manes.01G152500, Manes.01G153800, Manes.01G154600, Manes.01G156900, Manes.01G158300, Manes.01G162200, Manes.01G163100, Manes.01G163200, Manes.01G163300, Manes.01G165500,
Manes.01G166200, Manes.01G166800, Manes.01G167300, Manes.01G167900, Manes.01G169200, Manes.01G170700, Manes.01G171100, Manes.01G175100, Manes.01G178400, Manes.01G180100, Manes.01G180500, Manes.01G183600, Manes.01G185100, Manes.01G187000, Manes.01G187600, Manes.01G189900, Manes.01G191700, Manes.01G193900, Manes.01G196200, Manes.01G198900, Manes.01G203300, Manes.01G205500, Manes.01G208000, Manes.01G208800, Manes.01G208900,
Manes.01G211800, Manes.01G212100, Manes.01G212900, Manes.01G214500, Manes.01G214800, Manes.01G216600, Manes.01G217000, Manes.01G218900, Manes.01G220200, Manes.01G224100, Manes.01G224800, Manes.01G225200, Manes.01G228500, Manes.01G230700, Manes.01G231200, Manes.01G232000, Manes.01G232200, Manes.01G232300, Manes.01G232700, Manes.01G232800, Manes.01G233200, Manes.01G244700, Manes.01G246600, Manes.01G247900, Manes.01G248300,
Manes.01G248500, Manes.01G253400, Manes.01G253700, Manes.01G255400, Manes.01G256700, Manes.01G257800, Manes.01G258400, Manes.01G258900, Manes.01G259100, Manes.01G259800, Manes.01G261900, Manes.01G262000, Manes.01G266800, Manes.01G267900, Manes.01G269100, Manes.01G274500, Manes.01G274900, Manes.02G001000, Manes.02G006100, Manes.02G007700, Manes.02G012000, Manes.02G012400, Manes.02G013900, Manes.02G014400, Manes.02G021500,
Manes.02G022200, Manes.02G033500, Manes.02G036300, Manes.02G038100, Manes.02G039000, Manes.02G040700, Manes.02G049600, Manes.02G056200, Manes.02G056700, Manes.02G058100, Manes.02G058600, Manes.02G062500, Manes.02G062700, Manes.02G065000, Manes.02G068300, Manes.02G069200, Manes.02G070900, Manes.02G071000, Manes.02G072700, Manes.02G072800, Manes.02G075000, Manes.02G075600, Manes.02G092300, Manes.02G099300, Manes.02G099400,
Manes.02G103900, Manes.02G105700, Manes.02G106100, Manes.02G106200, Manes.02G107200, Manes.02G109300, Manes.02G110200, Manes.02G112800, Manes.02G114700, Manes.02G115100, Manes.02G117600, Manes.02G119400, Manes.02G120800, Manes.02G127100, Manes.02G127800, Manes.02G130400, Manes.02G134700, Manes.02G136400, Manes.02G138500, Manes.02G143300, Manes.02G145200, Manes.02G146600, Manes.02G148700, Manes.02G150900, Manes.02G151300,
Manes.02G153500, Manes.02G154400, Manes.02G154700, Manes.02G159400, Manes.02G159600, Manes.02G159700, Manes.02G163000, Manes.02G164400, Manes.02G165900, Manes.02G168300, Manes.02G169500, Manes.02G171200, Manes.02G171500, Manes.02G172000, Manes.02G172300, Manes.02G172400, Manes.02G174600, Manes.02G175000, Manes.02G175900, Manes.02G176000, Manes.02G177200, Manes.02G179700, Manes.02G184100, Manes.02G184300, Manes.02G186100,
Manes.02G187000, Manes.02G188500, Manes.02G190900, Manes.02G198300, Manes.02G199900, Manes.02G200900, Manes.02G202100, Manes.02G202400, Manes.02G206400, Manes.02G206600, Manes.02G207000, Manes.02G207700, Manes.02G208300, Manes.02G213500, Manes.02G218700, Manes.02G221700, Manes.02G222400, Manes.02G223200, Manes.02G223800, Manes.02G226500, Manes.03G001400, Manes.03G002100, Manes.03G002400, Manes.03G004600, Manes.03G005000,
Manes.03G008400, Manes.03G011800, Manes.03G011900, Manes.03G012600, Manes.03G016700, Manes.03G020900, Manes.03G023000, Manes.03G023800, Manes.03G028400, Manes.03G032200, Manes.03G033800, Manes.03G033900, Manes.03G034500, Manes.03G037400, Manes.03G037700, Manes.03G040900, Manes.03G044000, Manes.03G045100, Manes.03G048000, Manes.03G048200, Manes.03G053100, Manes.03G053200, Manes.03G053800, Manes.03G055000, Manes.03G058500,
Manes.03G062000, Manes.03G062300, Manes.03G062600, Manes.03G063300, Manes.03G063400, Manes.03G063700, Manes.03G065600, Manes.03G065900, Manes.03G066000, Manes.03G066700, Manes.03G069900, Manes.03G070000, Manes.03G070200, Manes.03G070300, Manes.03G072000, Manes.03G075500, Manes.03G080900, Manes.03G081600, Manes.03G090100, Manes.03G090300, Manes.03G091200, Manes.03G091400, Manes.03G094800, Manes.03G098200, Manes.03G098400,
Manes.03G099400, Manes.03G102100, Manes.03G103100, Manes.03G104500, Manes.03G104700, Manes.03G104900, Manes.03G110000, Manes.03G110700, Manes.03G113100, Manes.03G113200, Manes.03G113900, Manes.03G114900, Manes.03G116900, Manes.03G117800, Manes.03G123700, Manes.03G128400, Manes.03G130300, Manes.03G130900, Manes.03G131000, Manes.03G134600, Manes.03G134900, Manes.03G136600, Manes.03G140300, Manes.03G140700, Manes.03G141500,
Manes.03G141700, Manes.03G142600, Manes.03G143500, Manes.03G146300, Manes.03G147600, Manes.03G148100, Manes.03G149100, Manes.03G152300, Manes.03G152400, Manes.03G153300, Manes.03G153500, Manes.03G153800, Manes.03G154500, Manes.03G156300, Manes.03G158200, Manes.03G158600, Manes.03G158800, Manes.03G160100, Manes.03G168200, Manes.03G170200, Manes.03G170300, Manes.03G171700, Manes.03G172500, Manes.03G174300, Manes.03G178500,
Manes.03G178900, Manes.03G180400, Manes.03G182700, Manes.03G183600, Manes.03G184400, Manes.03G184500, Manes.03G186400, Manes.03G187200, Manes.03G189900, Manes.03G190000, Manes.03G190100, Manes.03G192800, Manes.03G194900, Manes.03G195100, Manes.03G197800, Manes.03G198000, Manes.03G198400, Manes.03G200200, Manes.03G202000, Manes.03G202300, Manes.03G202400, Manes.03G206000, Manes.03G212600, Manes.03G213200, Manes.04G000500,
Manes.04G004900, Manes.04G007300, Manes.04G008600, Manes.04G010700, Manes.04G011100, Manes.04G011200, Manes.04G011300, Manes.04G012100, Manes.04G013900, Manes.04G018000, Manes.04G020900, Manes.04G022400, Manes.04G024000, Manes.04G027600, Manes.04G028100, Manes.04G032100, Manes.04G032800, Manes.04G047500, Manes.04G050100, Manes.04G052200, Manes.04G053600, Manes.04G053800, Manes.04G055800, Manes.04G056600, Manes.04G060600,
Manes.04G061100, Manes.04G064700, Manes.04G065300, Manes.04G068000, Manes.04G070700, Manes.04G074100, Manes.04G076000, Manes.04G076100, Manes.04G076400, Manes.04G077300, Manes.04G078600, Manes.04G082200, Manes.04G084100, Manes.04G085700, Manes.04G086600, Manes.04G087900, Manes.04G089400, Manes.04G091800, Manes.04G094100, Manes.04G094600, Manes.04G096300, Manes.04G096600, Manes.04G099100, Manes.04G099300, Manes.04G099500,
Manes.04G107900, Manes.04G110000, Manes.04G110500, Manes.04G113200, Manes.04G113600, Manes.04G116300, Manes.04G116400, Manes.04G119100, Manes.04G123500, Manes.04G123800, Manes.04G124500, Manes.04G125800, Manes.04G129000, Manes.04G129200, Manes.04G130700, Manes.04G133500, Manes.04G134000, Manes.04G134400, Manes.04G135600, Manes.04G137800, Manes.04G142600, Manes.04G142700, Manes.04G149100, Manes.04G150000, Manes.04G150600,
Manes.04G153200, Manes.04G154000, Manes.04G154200, Manes.04G157700, Manes.04G157900, Manes.04G159700, Manes.04G160400, Manes.04G161400, Manes.04G162600, Manes.04G162700, Manes.04G163900, Manes.04G165400, Manes.05G003300, Manes.05G003500, Manes.05G003600, Manes.05G004600, Manes.05G006800, Manes.05G007300, Manes.05G009500, Manes.05G012700, Manes.05G012900, Manes.05G013900, Manes.05G015700, Manes.05G017000, Manes.05G021000,
Manes.05G021400, Manes.05G022600, Manes.05G025200, Manes.05G025400, Manes.05G025800, Manes.05G026300, Manes.05G030200, Manes.05G031200, Manes.05G032100, Manes.05G034300, Manes.05G036800, Manes.05G037300, Manes.05G040000, Manes.05G042000, Manes.05G043100, Manes.05G043600, Manes.05G046800, Manes.05G048500, Manes.05G049400, Manes.05G050100, Manes.05G050300, Manes.05G052800, Manes.05G057100, Manes.05G060000, Manes.05G060200,
Manes.05G060900, Manes.05G062200, Manes.05G066700, Manes.05G067100, Manes.05G070400, Manes.05G071200, Manes.05G074600, Manes.05G075100, Manes.05G075300, Manes.05G075500, Manes.05G078800, Manes.05G079200, Manes.05G083600, Manes.05G086500, Manes.05G090100, Manes.05G092100, Manes.05G092800, Manes.05G094500, Manes.05G095000, Manes.05G095600, Manes.05G095700, Manes.05G096200, Manes.05G097600, Manes.05G098200, Manes.05G100100,
Manes.05G100700, Manes.05G102500, Manes.05G103000, Manes.05G104500, Manes.05G105900, Manes.05G109900, Manes.05G118200, Manes.05G118500, Manes.05G122900, Manes.05G124600, Manes.05G125400, Manes.05G127100, Manes.05G128800, Manes.05G129900, Manes.05G130300, Manes.05G130400, Manes.05G131600, Manes.05G132700, Manes.05G134600, Manes.05G138200, Manes.05G143400, Manes.05G143500, Manes.05G146200, Manes.05G147000, Manes.05G149000,
Manes.05G157700, Manes.05G159000, Manes.05G159200, Manes.05G160000, Manes.05G160600, Manes.05G163500, Manes.05G164500, Manes.05G165400, Manes.05G167100, Manes.05G169400, Manes.05G169900, Manes.05G174300, Manes.05G175500, Manes.05G176300, Manes.05G177400, Manes.05G179000, Manes.05G179800, Manes.05G184500, Manes.05G185400, Manes.05G186600, Manes.05G187000, Manes.05G187200, Manes.05G187300, Manes.05G189800, Manes.05G191800,
Manes.05G192400, Manes.05G192800, Manes.05G193600, Manes.05G193700, Manes.05G193800, Manes.05G194000, Manes.05G195100, Manes.05G197400, Manes.05G198900, Manes.05G199000, Manes.05G199500, Manes.05G203500, Manes.05G203800, Manes.05G204200, Manes.05G205400, Manes.05G205600, Manes.05G206700, Manes.05G206800, Manes.05G207200, Manes.06G007600, Manes.06G013800, Manes.06G015000, Manes.06G015500, Manes.06G016200, Manes.06G026200,
Manes.06G026800, Manes.06G027000, Manes.06G027900, Manes.06G029800, Manes.06G030500, Manes.06G042100, Manes.06G043500, Manes.06G045000, Manes.06G045100, Manes.06G045400, Manes.06G046100, Manes.06G048200, Manes.06G048700, Manes.06G049900, Manes.06G051000, Manes.06G053000, Manes.06G056600, Manes.06G056800, Manes.06G058700, Manes.06G062100, Manes.06G062200, Manes.06G062900, Manes.06G063600, Manes.06G065700, Manes.06G066900,
Manes.06G067400, Manes.06G067600, Manes.06G067800, Manes.06G068700, Manes.06G068800, Manes.06G071000, Manes.06G071600, Manes.06G071700, Manes.06G075500, Manes.06G079900, Manes.06G081000, Manes.06G082300, Manes.06G082700, Manes.06G084800, Manes.06G086200, Manes.06G086400, Manes.06G086500, Manes.06G087800, Manes.06G088800, Manes.06G091100, Manes.06G091200, Manes.06G091500, Manes.06G095900, Manes.06G099400, Manes.06G100400,
Manes.06G102300, Manes.06G102500, Manes.06G105900, Manes.06G106300, Manes.06G106800, Manes.06G114700, Manes.06G117200, Manes.06G117900, Manes.06G118000, Manes.06G118400, Manes.06G124000, Manes.06G129200, Manes.06G129800, Manes.06G130100, Manes.06G130400, Manes.06G132000, Manes.06G132300, Manes.06G135600, Manes.06G136600, Manes.06G139700, Manes.06G141000, Manes.06G141400, Manes.06G143200, Manes.06G144400, Manes.06G144900,
Manes.06G146800, Manes.06G147500, Manes.06G152500, Manes.06G156200, Manes.06G159200, Manes.06G159300, Manes.06G162700, Manes.06G162800, Manes.06G162900, Manes.06G163500, Manes.06G163600, Manes.06G166800, Manes.06G169700, Manes.06G171700, Manes.06G172800, Manes.06G176300, Manes.06G176600, Manes.06G177200, Manes.06G177400, Manes.07G000800, Manes.07G003900, Manes.07G004000, Manes.07G005300, Manes.07G005600, Manes.07G007800,
Manes.07G010800, Manes.07G013100, Manes.07G014300, Manes.07G014500, Manes.07G015000, Manes.07G018900, Manes.07G019600, Manes.07G024000, Manes.07G024800, Manes.07G025300, Manes.07G029700, Manes.07G030700, Manes.07G034900, Manes.07G035000, Manes.07G035500, Manes.07G042300, Manes.07G043600, Manes.07G046200, Manes.07G046700, Manes.07G046900, Manes.07G054000, Manes.07G057500, Manes.07G058200, Manes.07G059700, Manes.07G062600,
Manes.07G063900, Manes.07G065600, Manes.07G066300, Manes.07G067000, Manes.07G071500, Manes.07G072900, Manes.07G073000, Manes.07G073800, Manes.07G075200, Manes.07G076800, Manes.07G076900, Manes.07G078300, Manes.07G080400, Manes.07G086900, Manes.07G087900, Manes.07G089000, Manes.07G091200, Manes.07G096600, Manes.07G098200, Manes.07G098700, Manes.07G100500, Manes.07G101700, Manes.07G102200, Manes.07G106000, Manes.07G106700,
Manes.07G111500, Manes.07G112500, Manes.07G113500, Manes.07G115000, Manes.07G117100, Manes.07G117200, Manes.07G117500, Manes.07G118100, Manes.07G119600, Manes.07G120500, Manes.07G120700, Manes.07G125200, Manes.07G126100, Manes.07G126400, Manes.07G127100, Manes.07G130700, Manes.07G139100, Manes.07G139200, Manes.07G139600, Manes.07G141400, Manes.08G000100, Manes.08G000400, Manes.08G003600, Manes.08G005100, Manes.08G009200,
Manes.08G009300, Manes.08G009900, Manes.08G010400, Manes.08G010600, Manes.08G011400, Manes.08G011500, Manes.08G012500, Manes.08G012700, Manes.08G013100, Manes.08G014200, Manes.08G018500, Manes.08G019400, Manes.08G019700, Manes.08G020400, Manes.08G023600, Manes.08G023800, Manes.08G026300, Manes.08G027400, Manes.08G028600, Manes.08G029500, Manes.08G032800, Manes.08G033500, Manes.08G034700, Manes.08G035600, Manes.08G036000,
Manes.08G041500, Manes.08G042800, Manes.08G044100, Manes.08G045500, Manes.08G045600, Manes.08G045700, Manes.08G046600, Manes.08G047900, Manes.08G048500, Manes.08G049900, Manes.08G052800, Manes.08G053300, Manes.08G055900, Manes.08G056100, Manes.08G057700, Manes.08G059900, Manes.08G061600, Manes.08G064000, Manes.08G065500, Manes.08G066300, Manes.08G067100, Manes.08G071200, Manes.08G072700, Manes.08G080100, Manes.08G081700,
Manes.08G082300, Manes.08G082600, Manes.08G086800, Manes.08G093400, Manes.08G094300, Manes.08G100600, Manes.08G102100, Manes.08G107800, Manes.08G108200, Manes.08G109300, Manes.08G110700, Manes.08G112100, Manes.08G112200, Manes.08G112800, Manes.08G113000, Manes.08G113200, Manes.08G118500, Manes.08G122800, Manes.08G123800, Manes.08G128000, Manes.08G133200, Manes.08G134400, Manes.08G135000, Manes.08G138300, Manes.08G140400,
Manes.08G143900, Manes.08G144900, Manes.08G145500, Manes.08G147100, Manes.08G150500, Manes.08G152800, Manes.08G154700, Manes.08G154800, Manes.08G155600, Manes.08G158000, Manes.08G158600, Manes.08G158700, Manes.08G160100, Manes.08G161200, Manes.08G162000, Manes.08G163300, Manes.08G164100, Manes.08G164900, Manes.08G165600, Manes.08G165800, Manes.08G168900, Manes.08G169600, Manes.08G173900, Manes.09G000300, Manes.09G001800,
Manes.09G007600, Manes.09G007700, Manes.09G009500, Manes.09G010700, Manes.09G010800, Manes.09G018000, Manes.09G020000, Manes.09G020700, Manes.09G021900, Manes.09G025300, Manes.09G026800, Manes.09G029100, Manes.09G031700, Manes.09G032800, Manes.09G033600, Manes.09G034600, Manes.09G037100, Manes.09G038100, Manes.09G039500, Manes.09G043100, Manes.09G043400, Manes.09G046500, Manes.09G047500, Manes.09G047600, Manes.09G048100,
Manes.09G051900, Manes.09G052800, Manes.09G055800, Manes.09G056100, Manes.09G056800, Manes.09G057300, Manes.09G058400, Manes.09G058500, Manes.09G062600, Manes.09G063700, Manes.09G068700, Manes.09G072900, Manes.09G074300, Manes.09G076000, Manes.09G080200, Manes.09G080300, Manes.09G081800, Manes.09G082500, Manes.09G083000, Manes.09G084700, Manes.09G085200, Manes.09G085300, Manes.09G088500, Manes.09G092700, Manes.09G093200

Regulon: Manes.07G005800 targets
